One subsystem of AGORA2 Novosphingobium aricivorans DSM 12444, a genome-scale metabolic model of Novosphingobium aricivorans DSM 12444, version 2.01: 9 reactions and 10 genes.
Reactions are grouped by the subsystem they have in other AGORA2 strains.

1. 4-amino-5-hydroxymethyl-2-methylpyrimidine synthetase
   5-amino-1-(5-phospho-D-ribosyl)imidazole + H2O → 4-Amino-5-hydroxymethyl-2-methylpyrimidine + glycolaldehyde + 0.5 O2 + phosphate  (cytoplasm)
   Genes: SARO_RS09130

2. hydroxymethylpyrimidine kinase (ATP), EC 2.7.1.49
   4-Amino-5-hydroxymethyl-2-methylpyrimidine + ATP → 4-Amino-2-methyl-5-phosphomethylpyrimidine + ADP + H+  (cytoplasm)
   Genes: SARO_RS02405

3. phosphomethylpyrimidine kinase, EC 2.7.4.7
   4-Amino-2-methyl-5-phosphomethylpyrimidine + ATP → 2-Methyl-4-amino-5-hydroxymethylpyrimidine diphosphate + ADP  (cytoplasm)
   Genes: SARO_RS02405

4. thiamine-phosphate diphosphorylase, EC 2.5.1.3
   2-Methyl-4-amino-5-hydroxymethylpyrimidine diphosphate + 4-Methyl-5-(2-phosphoethyl)-thiazole + H+ → Diphosphate + Thiamin monophosphate  (cytoplasm)
   Genes: SARO_RS09845

5. thiamine-phosphate kinase, EC 2.7.4.16
   ATP + Thiamin monophosphate → ADP + Thiamine diphosphate  (cytoplasm)
   Genes: SARO_RS05330

6. 4-amino-2-methyl-5-phosphomethylpyrimidine synthetase
   5-amino-1-(5-phospho-D-ribosyl)imidazole + H2O + NAD+ → 4-Amino-2-methyl-5-phosphomethylpyrimidine + 2 Formate + 3 H+ + NADH  (cytoplasm)

7. Glycine oxidase, EC 1.4.3.19
   Glycine + O2 → Hydrogen peroxide + Iminoglycine  (cytoplasm)
   Genes: SARO_RS14900

8. Glycine oxidase, EC 1.4.3.19, 1.4.3.3
   Glycine + H2O + O2 → glyoxylate + Hydrogen peroxide + Ammonium  (cytoplasm)
   Genes: SARO_RS14900

9. thiazole phosphate synthesis
   ATP + L-cysteine + 1-deoxy-D-xylulose 5-phosphate + L-tyrosine → 4-Hydroxy-benzyl alcohol + 4-Methyl-5-(2-phosphoethyl)-thiazole + L-alanine + AMP + CO2 + H2O + H+ + Diphosphate  (cytoplasm)
   Genes: (SARO_RS00010 or SARO_RS15470) and unknown genes and SARO_RS16705 and unknown gene and (SARO_RS14190 or SARO_RS14195)

Genes: SARO_RS09130, SARO_RS14900, SARO_RS02405, SARO_RS00010, SARO_RS15470, SARO_RS16705, SARO_RS14190, SARO_RS14195, SARO_RS05330, SARO_RS09845

Subsystem: Thiamine metabolism